One subsystem of EMBL GEMs Deinococcus misasensis DSM 22328, a genome-scale metabolic model of Deinococcus misasensis DSM 22328: 3 reactions and 2 genes.
The model file names no subsystems; reactions are grouped by the subsystem or pathway that their identifiers have in BiGG, VMH, KEGG or MetaCyc, so a group may be only a fragment of its pathway.

1. Dihydropyrimidinase (5,6-dihydrouracil), EC 3.5.2.2
   5,6-dihydrouracil + H2O → H+ + N-Carbamoyl-beta-alanine  (cytosol)

2. B-ureidopropionase, EC 3.5.1.6
   2 H+ + H2O + N-Carbamoyl-beta-alanine → Beta-Alanine + CO2 + Ammonium  (cytosol)
   Genes: WP_034340363.1

3. Dihydrouracil dehydrogenase (NADP), EC 1.3.1.2
   5,6-dihydrouracil + NADP+ ⇌ H+ + NADPH + Uracil  (cytosol)
   Genes: WP_034336662.1

Subsystem: Pyrimidine catabolism